MapMan bin: RNA processing > RNA 5'-end capping > CBP80-CBP20 mRNA Cap-Binding complex (CBC)
Species: Allium sativum
Database: MapMan bin assignment (PLAZA 5.0)
Identifier: 16.1.3
Parent bin: RNA processing > RNA 5'-end capping
Child terms with annotated genes: RNA processing > RNA 5'-end capping > CBP80-CBP20 mRNA Cap-Binding complex (CBC) > component CBP20 (2)

RNA processing > RNA 5'-end capping > CBP80-CBP20 mRNA Cap-Binding complex (CBC) > component CBP20 (2):
Asa2G01711, Asa4G06124
